A KEGG organism pathway
Organism: Kitasatospora albolonga (Prokaryotes > Bacteria > Actinomycetota > Kitasatospora)
The steps and any description are KEGG's general ones. This genome's genes are matched to them by orthology.

[Genes]
B7C62_33090: 3-hydroxyacyl-CoA dehydrogenase [K16024]
B7C62_33095: methoxymalonate biosynthesis protein [K16025]
B7C62_33100: acyl-CoA dehydrogenase [K16026; EC 1.2.99.11]
B7C62_33105: hypothetical protein [K16027]
B7C62_33110: SAM-dependent methyltransferase [K16028]

[Compounds on the reference map, across all species]
Tacrolimus; Tylosin; Rifamycin B; Erythromycin; Oleandomycin; Amphotericin B; Candicidin D; Sirolimus; Natamycin; Soraphen A; Avermectin A1a; Methymycin; Pikromycin; Ansamitocin P-3; Immunomycin; Stigmatellin A; Mycolactone; Niddamycin; Epothilone A; Nystatin A1; Myxalamid S; Mycolactone C; Mycolactone D; Mycolactone E; Mycolactone F

The pathway described above: Type I polyketide structures - Kitasatospora albolonga
KEGG pathway kab01052
Class: Metabolism > Metabolism of terpenoids and polyketides

[Related pathways]
Biosynthesis of ansamycins
